Pathway: Pentose and glucuronate interconversions - Fervidibacter sacchari
KEGG pathway fsh00040
Organism: Fervidibacter sacchari (Prokaryotes > Bacteria > Bacteria incertae sedis > Fervidibacter)
The steps and any description are KEGG's general ones. This genome's genes are matched to them by orthology.
Class: Metabolism > Carbohydrate metabolism

## Reactions
* UDP-glucose <=> UDP-glucuronate. UDP-glucose + H2O + 2 NAD+ <=> UDP-glucuronate + 2 NADH + 2 H+ (R00286, EC 1.1.1.22). Catalysed by UDPglucose 6-dehydrogenase: Q2T83_05905.
* D-Xylulose <=> D-Xylulose 5-phosphate. ATP + D-Xylulose <=> ADP + D-Xylulose 5-phosphate (R01639, EC 2.7.1.17). Catalysed by xylulokinase: Q2T83_06090, Q2T83_13005.
* D-Glucose 1-phosphate => UDP-glucose. UTP + D-Glucose 1-phosphate <=> Diphosphate + UDP-glucose (R00289, EC 2.7.7.9). Catalysed by UTP--glucose-1-phosphate uridylyltransferase: Q2T83_01950, Q2T83_05760.
* D-Mannonate <=> 2-Dehydro-3-deoxy-D-gluconate. D-Mannonate <=> 2-Dehydro-3-deoxy-D-gluconate + H2O (R05606, EC 4.2.1.8). Catalysed by mannonate dehydratase: Q2T83_09285.
* L-Xylulose <=> L-Xylulose 1-phosphate. ATP + L-Xylulose <=> ADP + L-Xylulose 1-phosphate (R01902, EC 2.7.1.5). Catalysed by rhamnulokinase: Q2T83_08445.
* 2-Dehydro-3-deoxy-D-xylonate => 2,5-Dioxopentanoate. 2-Dehydro-3-deoxy-D-xylonate <=> 2,5-Dioxopentanoate + H2O (R09186, EC 4.2.1.141). Catalysed by 2-dehydro-3-deoxy-D-arabinonate dehydratase: Q2T83_14800.
* 2,5-Dioxopentanoate => 2-Oxoglutarate. 2,5-Dioxopentanoate + NAD+ + H2O <=> 2-Oxoglutarate + NADH + H+ (R11768, EC 1.2.1.-). Catalysed by alpha-ketoglutaric semialdehyde dehydrogenase: Q2T83_05545.
* D-Xylose <=> D-Xylulose (R01432, EC 5.3.1.5). Catalysed by xylose isomerase: Q2T83_17470.
* 4-(4-Deoxy-alpha-D-gluc-4-enuronosyl)-D-galacturonate => 5-Dehydro-4-deoxy-D-glucuronate. 4-(4-Deoxy-alpha-D-gluc-4-enuronosyl)-D-galacturonate <=> 2 5-Dehydro-4-deoxy-D-glucuronate (R04382, EC 4.2.2.6). Catalysed by oligogalacturonide lyase: Q2T83_02495, Q2T83_04215, Q2T83_13525.
* Digalacturonate => 4-Deoxy-L-threo-hex-4-enopyranuronate. Digalacturonate <=> 4-Deoxy-L-threo-hex-4-enopyranuronate + D-Galacturonate (R13198, EC 4.2.2.6). Catalysed by oligogalacturonide lyase: Q2T83_02495, Q2T83_04215, Q2T83_13525.
* D-Ribulose 5-phosphate <=> D-Xylulose 5-phosphate (R01529, EC 5.1.3.1). Catalysed by ribulose-phosphate 3-epimerase: rpe (Q2T83_17840).
* D-Arabinose <=> D-Ribulose (R01577, EC 5.3.1.3). Catalysed by L-fucose/D-arabinose isomerase: Q2T83_08640.
* D-Ribulose 1-phosphate <=> Glycerone phosphate + Glycolaldehyde (R12696, EC 4.1.2.17). Catalysed by L-fuculose-phosphate aldolase: Q2T83_12415.

## Compounds on the reference map, across all species
Pyruvate; 2-Oxoglutarate; UDP-glucose; D-Glucose 1-phosphate; Glycerone phosphate; Glycerol; UDP-glucuronate; D-Xylose; D-Glucuronate; D-Ribulose 5-phosphate; 2-Dehydro-3-deoxy-D-gluconate; D-Arabinose; D-Xylulose 5-phosphate; L-Arabinose; Glycolaldehyde; D-Ribulose; D-Xylulose; L-Xylulose; D-Galacturonate; Xylitol; 2,5-Dioxopentanoate; Pectate; Ribitol; D-Lyxose; D-Xylonate; L-Ribulose; D-Mannonate; L-Arabitol; D-Tagaturonate; 3-Dehydro-L-gulonate; Pectin; CDP-ribitol; L-Gulonate; D-Altronate; D-Fructuronate; D-Ribitol 5-phosphate; L-Ribulose 5-phosphate; L-Lyxose; D-Arabitol; D-Xylonolactone; Digalacturonate; L-Glyceraldehyde; D-Xylono-1,4-lactone; beta-D-Glucuronoside; L-Xylulose 5-phosphate; 2-Dehydro-3-deoxy-D-xylonate; 5-Dehydro-4-deoxy-D-glucuronate; (4S)-4,6-Dihydroxy-2,5-dioxohexanoate; (4R,5S)-4,5,6-Trihydroxy-2,3-dioxohexanoate; D-Glucuronate 1-phosphate; L-Xylonate; L-Lyxonate; 4-(4-Deoxy-alpha-D-gluc-4-enuronosyl)-D-galacturonate; L-Xylulose 1-phosphate; 3-Dehydro-L-gulonate 6-phosphate; L-Galactonate; 2-Dehydro-3-deoxy-L-galactonate; D-Ribulose 1-phosphate; 4-Deoxy-L-threo-hex-4-enopyranuronate

## Related pathways
* Glycolysis / Gluconeogenesis; Citrate cycle (TCA cycle); Pentose phosphate pathway; Galactose metabolism; Ascorbate and aldarate metabolism; Starch and sucrose metabolism; Amino sugar and nucleotide sugar metabolism; Glycerolipid metabolism; Inositol phosphate metabolism; Riboflavin metabolism
